Organism: Oceanobacillus arenosus. Proteins placed by automatic annotation (unreviewed entries).

Sub-pathway: chorismate from D-erythrose 4-phosphate and phosphoenolpyruvate
Step 2 of 7: 3-dehydroquinate synthase (EC 4.2.3.4). Genes: aroB (CWR48_08445, A0A3D8PV99)
  7-phospho-2-dehydro-3-deoxy-D-arabino-heptonate = 3-dehydroquinate + phosphate [RHEA:21968]
Step 3 of 7: 3-dehydroquinate dehydratase (EC 4.2.1.10). Genes: aroD (CWR48_08165, A0A3D8PSS3)
  3-dehydroquinate = 3-dehydroshikimate + H2O [RHEA:21096]
Step 4 of 7: shikimate dehydrogenase (NADP(+)) (EC 1.1.1.25). Genes: aroE (CWR48_09455, A0A3D8PSY9)
  shikimate + NADP(+) = 3-dehydroshikimate + NADPH + H(+) [RHEA:17737]
Step 5 of 7: shikimate kinase (EC 2.7.1.71). Genes: aroK (CWR48_16070, A0A3D8PKG4)
  shikimate + ATP = 3-phosphoshikimate + ADP + H(+) [RHEA:13121]
Step 6 of 7: 3-phosphoshikimate 1-carboxyvinyltransferase (EC 2.5.1.19). Genes: aroA (CWR48_08430, A0A3D8PSG6)
  3-phosphoshikimate + phosphoenolpyruvate = 5-O-(1-carboxyvinyl)-3-phosphoshikimate + phosphate [RHEA:21256]
Step 7 of 7: chorismate synthase (EC 4.2.3.5). Genes: aroC (CWR48_08450, A0A3D8PSE0)
  5-O-(1-carboxyvinyl)-3-phosphoshikimate = chorismate + phosphate [RHEA:21020]

Pathway: chorismate biosynthesis (metabolic intermediate biosynthesis) in Oceanobacillus arenosus.
